Organism: Mus musculus (translated from human by orthology)
Modification: phosphorylation
Evidence: text mining, prediction, high-throughput screens or automatic expansion of pathway diagrams; not curated as such by hand; the effect may be indirect

Proteins and sites reported downstream:
Grin1: Ser896 [REACH; PMID 26490687]

Upstream protein: Ghsr
Protein name: Growth hormone secretagogue receptor type 1